Organism: Chara braunii
Source: MapMan bin assignment (PLAZA 5.0)

Genes assigned to this bin (2):
- CBR_g21767
- CBR_g8901

MapMan bin: Protein homeostasis > ubiquitin-proteasome system > ubiquitin-fold protein conjugation > Cullin-based ubiquitylation complexes > SKP1-CUL1-FBX (SCF) E3 ubiquitin ligase complexes > target protein binding component SKP1/ASK1
Identifier: 19.2.2.8.1.2
Parent bin: Protein homeostasis > ubiquitin-proteasome system > ubiquitin-fold protein conjugation > Cullin-based ubiquitylation complexes > SKP1-CUL1-FBX (SCF) E3 ubiquitin ligase complexes
